One subsystem of EMBL GEMs Gynuella sunshinyii YC6258, a genome-scale metabolic model of Gynuella sunshinyii YC6258: 105 reactions and 19 genes.
The model file names no subsystems; reactions are grouped by the subsystem or pathway that their identifiers have in BiGG, VMH, KEGG or MetaCyc, so a group may be only a fragment of its pathway.

- 2-Acyl-sn-glycero-3-phosphoethanolamine (n-C14:1) + ATP + Tetradecenoate (n-C14:1) → AMP + Phosphatidylethanolamine (ditetradec-7-enoyl, n-C14:1) + Diphosphate in the cytosol. 2-acyl-glycerophospho-ethanolamine acyltransferase (n-C14:1), no gene assigned.
- 1,2-Diacyl-sn-glycerol (dioctadec-11-enoyl, n-C18:1) + ATP → ADP + H+ + 1,2-dioctadec-11-enoyl-sn-glycerol 3-phosphate in the cytosol. Diacylglycerol kinase (n-C18:1), encoded by WP_044618677.1.
- CTP + H+ + 1,2-dioctadec-11-enoyl-sn-glycerol 3-phosphate → CDP-1,2-dioctadec-11-enoylglycerol + Diphosphate in the cytosol. CDP-diacylglycerol synthetase (n-C18:1) (EC 2.7.7.41), encoded by WP_044617167.1.
- CDP-1,2-dioctadec-11-enoylglycerol + Glycerol 3-phosphate → CMP + H+ + Phosphatidylglycerophosphate (dioctadec-11-enoyl, n-C18:1) in the cytosol. Phosphatidylglycerol synthase (n-C18:1) (EC 2.7.8.5), encoded by WP_044617987.1.
- H2O + Phosphatidylglycerophosphate (dioctadec-11-enoyl, n-C18:1) → Phosphatidylglycerol (dioctadec-11-enoyl, n-C18:1) + Phosphate in the cytosol. Phosphatidylglycerol phosphate phosphatase (n-C18:1) (EC 3.1.3.27), encoded by WP_044618724.1.
- CDP-1,2-dioctadec-11-enoylglycerol + L-Serine → CMP + H+ + Phosphatidylserine (dioctadec-11-enoyl, n-C18:1) in the cytosol. Phosphatidylserine syntase (n-C18:1) (EC 2.7.8.8), encoded by WP_082070873.1.
- H+ + Phosphatidylserine (dioctadec-11-enoyl, n-C18:1) → CO2 + Phosphatidylethanolamine (dioctadec-11-enoyl, n-C18:1) in the cytosol. Phosphatidylserine decarboxylase (n-C18:1) (EC 4.1.1.65), encoded by WP_044616921.1 or WP_044618984.1.
- 2-Acyl-sn-glycero-3-phosphoethanolamine (n-C16:0) + H2O → Sn-Glycero-3-phosphoethanolamine + H+ + Hexadecanoate (n-C16:0) in the cytosol. Lysophospholipase L2 (2-acylglycerophosphoethanolamine, n-C16:0) (EC 3.1.1.5), encoded by WP_044615536.1 or WP_052830294.1.
- Sn-Glycero-3-phosphoethanolamine + H2O → Ethanolamine + Glycerol 3-phosphate + H+ in the cytosol. Glycerophosphodiester phosphodiesterase (Glycerophosphoethanolamine) (EC 3.1.4.46), encoded by WP_044618651.1 or WP_052830014.1 or WP_052830111.1.
- Dodecanoyl-ACP (n-C12:0ACP) + Glycerol 3-phosphate → 1-dodecanoyl-sn-glycerol 3-phosphate + Acyl carrier protein in the cytosol. Glycerol-3-phosphate acyltransferase (C12:0) (EC 2.3.1.15), no gene assigned.
- 1-dodecanoyl-sn-glycerol 3-phosphate + Dodecanoyl-ACP (n-C12:0ACP) → Acyl carrier protein + 1,2-didodecanoyl-sn-glycerol 3-phosphate in the cytosol. 1-tetradecanoyl-sn-glycerol 3-phosphate O-acyltransferase (n-C12:0) (EC 2.3.1.51), encoded by WP_044615674.1 or WP_044616843.1.
- CTP + H+ + 1,2-didodecanoyl-sn-glycerol 3-phosphate → CDP-1,2-didodecanoylglycerol + Diphosphate in the cytosol. CDP-diacylglycerol synthetase (n-C12:0) (EC 2.7.7.41), encoded by WP_044617167.1.
- CDP-1,2-didodecanoylglycerol + Glycerol 3-phosphate → CMP + H+ + Phosphatidylglycerophosphate (didodecanoyl, n-C12:0) in the cytosol. Phosphatidylglycerol synthase (n-C12:0) (EC 2.7.8.5), encoded by WP_044617987.1.
- H2O + Phosphatidylglycerophosphate (didodecanoyl, n-C12:0) → Phosphatidylglycerol (didodecanoyl, n-C12:0) + Phosphate in the cytosol. Phosphatidylglycerol phosphate phosphatase (n-C14:0) (EC 3.1.3.27), encoded by WP_044618724.1.
- CDP-1,2-didodecanoylglycerol + L-Serine → CMP + H+ + Phosphatidylserine (didodecanoyl, n-C12:0) in the cytosol. Phosphatidylserine syntase (n-C12:0) (EC 2.7.8.8), encoded by WP_082070873.1.
- H+ + Phosphatidylserine (didodecanoyl, n-C12:0) → CO2 + Phosphatidylethanolamine (didodecanoyl, n-C12:0) in the cytosol. Phosphatidylserine decarboxylase (n-C12:0) (EC 4.1.1.65), encoded by WP_044616921.1 or WP_044618984.1.
- Glycerol 3-phosphate + Myristoyl-ACP (n-C14:0ACP) → 1-tetradecanoyl-sn-glycerol 3-phosphate + Acyl carrier protein in the cytosol. Glycerol-3-phosphate acyltransferase (C14:0) (EC 2.3.1.15), no gene assigned.
- 1-tetradecanoyl-sn-glycerol 3-phosphate + Myristoyl-ACP (n-C14:0ACP) → Acyl carrier protein + 1,2-ditetradecanoyl-sn-glycerol 3-phosphate in the cytosol. 1-tetradecanoyl-sn-glycerol 3-phosphate O-acyltransferase (n-C14:0) (EC 2.3.1.51), encoded by WP_044615674.1.
- CTP + H+ + 1,2-ditetradecanoyl-sn-glycerol 3-phosphate → CDP-1,2-ditetradecanoylglycerol + Diphosphate in the cytosol. CDP-diacylglycerol synthetase (n-C14:0) (EC 2.7.7.41), encoded by WP_044617167.1.
- CDP-1,2-ditetradecanoylglycerol + Glycerol 3-phosphate → CMP + H+ + Phosphatidylglycerophosphate (ditetradecanoyl, n-C14:0) in the cytosol. Phosphatidylglycerol synthase (n-C14:0), no gene assigned.
- H2O + Phosphatidylglycerophosphate (ditetradecanoyl, n-C14:0) → Phosphatidylglycerol (ditetradecanoyl, n-C14:0) + Phosphate in the cytosol. Phosphatidylglycerol phosphate phosphatase (n-C14:0), encoded by WP_044618724.1.
- CDP-1,2-ditetradecanoylglycerol + L-Serine → CMP + H+ + Phosphatidylserine (ditetradecanoyl, n-C14:0) in the cytosol. Phosphatidylserine syntase (n-C14:0), no gene assigned.
- H+ + Phosphatidylserine (ditetradecanoyl, n-C14:0) → CO2 + Phosphatidylethanolamine (ditetradecanoyl, n-C14:0) in the cytosol. Phosphatidylserine decarboxylase (n-C14:0), encoded by WP_044616921.1 or WP_044618984.1.
- H2O + 1,2-ditetradecanoyl-sn-glycerol 3-phosphate → 1,2-Diacyl-sn-glycerol (ditetradecanoyl, n-C14:0) + Phosphate in the cytosol. Phosphatidate phosphatase (n-C14:0), no gene assigned.
- 1,2-Diacyl-sn-glycerol (ditetradecanoyl, n-C14:0) + ATP → ADP + H+ + 1,2-ditetradecanoyl-sn-glycerol 3-phosphate in the cytosol. Diacylglycerol kinase (n-C14:0), encoded by WP_044618677.1.
- Glycerol 3-phosphate + Cis-tetradec-7-enoyl-[acyl-carrier protein] (n-C14:1) → 1-tetradec-7-enoyl-sn-glycerol 3-phosphate + Acyl carrier protein in the cytosol. Glycerol-3-phosphate acyltransferase (C14:1) (EC 2.3.1.15), no gene assigned.
- 1-tetradec-7-enoyl-sn-glycerol 3-phosphate + Cis-tetradec-7-enoyl-[acyl-carrier protein] (n-C14:1) → Acyl carrier protein + 1,2-ditetradec-7-enoyl-sn-glycerol 3-phosphate in the cytosol. 1-tetradec-7-enoyl-sn-glycerol 3-phosphate O-acyltransferase (n-C14:1) (EC 2.3.1.51), encoded by WP_044615674.1.
- CTP + H+ + 1,2-ditetradec-7-enoyl-sn-glycerol 3-phosphate → CDP-1,2-ditetradec-7-enoylglycerol + Diphosphate in the cytosol. CDP-diacylglycerol synthetase (n-C14:1) (EC 2.7.7.41), encoded by WP_044617167.1.
- CDP-1,2-ditetradec-7-enoylglycerol + Glycerol 3-phosphate → CMP + H+ + Phosphatidylglycerophosphate (ditetradec-7-enoyl, n-C14:1) in the cytosol. Phosphatidylglycerol synthase (n-C14:1), no gene assigned.
- H2O + Phosphatidylglycerophosphate (ditetradec-7-enoyl, n-C14:1) → Phosphatidylglycerol (ditetradec-7-enoyl, n-C14:1) + Phosphate in the cytosol. Phosphatidylglycerol phosphate phosphatase (n-C14:1), encoded by WP_044618724.1.
- Glycerol 3-phosphate + Palmitoyl-ACP (n-C16:0ACP) → 1-hexadecanoyl-sn-glycerol 3-phosphate + Acyl carrier protein in the cytosol. Glycerol-3-phosphate acyltransferase (C16:0) (EC 2.3.1.15), encoded by WP_082070772.1.
- 1-hexadecanoyl-sn-glycerol 3-phosphate + Palmitoyl-ACP (n-C16:0ACP) → Acyl carrier protein + 1,2-dihexadecanoyl-sn-glycerol 3-phosphate in the cytosol. 1-hexadecanoyl-sn-glycerol 3-phosphate O-acyltransferase (n-C16:0) (EC 2.3.1.51), encoded by WP_044615674.1 or WP_044616843.1.
- CTP + H+ + 1,2-dihexadecanoyl-sn-glycerol 3-phosphate → CDP-1,2-dihexadecanoylglycerol + Diphosphate in the cytosol. CDP-diacylglycerol synthetase (n-C16:0) (EC 2.7.7.41), encoded by WP_044617167.1.
- CDP-1,2-dihexadecanoylglycerol + Myo-Inositol → CMP + H+ + Phosphatidyl 1D myo inositol in the cytosol. CDPPT160, no gene assigned.
- CDP-1,2-dihexadecanoylglycerol + Glycerol 3-phosphate → CMP + H+ + Phosphatidylglycerophosphate (dihexadecanoyl, n-C16:0) in the cytosol. Phosphatidylglycerol synthase (n-C16:0) (EC 2.7.8.5), encoded by WP_044617987.1.
- H2O + Phosphatidylglycerophosphate (dihexadecanoyl, n-C16:0) → Phosphatidylglycerol (dihexadecanoyl, n-C16:0) + Phosphate in the cytosol. Phosphatidylglycerol phosphate phosphatase (n-C16:0) (EC 3.1.3.27), encoded by WP_044618724.1.
- CDP-1,2-dihexadecanoylglycerol + L-Serine → CMP + H+ + Phosphatidylserine (dihexadecanoyl, n-C16:0) in the cytosol. Phosphatidylserine syntase (n-C16:0) (EC 2.7.8.8), encoded by WP_052830523.1 or WP_082070873.1.
- H+ + Phosphatidylserine (dihexadecanoyl, n-C16:0) → CO2 + Phosphatidylethanolamine (dihexadecanoyl, n-C16:0) in the cytosol. Phosphatidylserine decarboxylase (n-C16:0) (EC 4.1.1.65), encoded by WP_044616921.1 or WP_044618984.1.
- H2O + 1,2-dihexadecanoyl-sn-glycerol 3-phosphate → 1,2-Diacyl-sn-glycerol (dihexadecanoyl, n-C16:0) + Phosphate in the cytosol. Phosphatidate phosphatase (n-C16:0) (EC 3.1.3.4), encoded by WP_052830486.1.
- 1,2-Diacyl-sn-glycerol (dihexadecanoyl, n-C16:0) + ATP → ADP + H+ + 1,2-dihexadecanoyl-sn-glycerol 3-phosphate in the cytosol. Diacylglycerol kinase (n-C16:0) (EC 2.7.1.107), encoded by WP_044618677.1.
- Glycerol 3-phosphate + Cis-hexadec-9-enoyl-[acyl-carrier protein] (n-C16:1) → 1-hexadec-9-enoyl-sn-glycerol 3-phosphate + Acyl carrier protein in the cytosol. Glycerol-3-phosphate acyltransferase (C16:1) (EC 2.3.1.15), encoded by WP_082070772.1.
- 1-hexadec-9-enoyl-sn-glycerol 3-phosphate + Cis-hexadec-9-enoyl-[acyl-carrier protein] (n-C16:1) → Acyl carrier protein + 1,2-dihexadec-9-enoyl-sn-glycerol 3-phosphate in the cytosol. 1-hexadec-7-enoyl-sn-glycerol 3-phosphate O-acyltransferase (n-C16:1) (EC 2.3.1.51), encoded by WP_044615674.1 or WP_044616843.1.
- CTP + H+ + 1,2-dihexadec-9-enoyl-sn-glycerol 3-phosphate → CDP-1,2-dihexadec-9-enoylglycerol + Diphosphate in the cytosol. CDP-diacylglycerol synthetase (n-C16:1) (EC 2.7.7.41), encoded by WP_044617167.1.
- CDP-1,2-dihexadec-9-enoylglycerol + Glycerol 3-phosphate → CMP + H+ + Phosphatidylglycerophosphate (dihexadec-9-enoyl, n-C16:1) in the cytosol. Phosphatidylglycerol synthase (n-C16:1) (EC 2.7.8.5), encoded by WP_044617987.1.
- H2O + Phosphatidylglycerophosphate (dihexadec-9-enoyl, n-C16:1) → Phosphatidylglycerol (dihexadec-9-enoyl, n-C16:1) + Phosphate in the cytosol. Phosphatidylglycerol phosphate phosphatase (n-C16:1) (EC 3.1.3.27), encoded by WP_044618724.1.
- CDP-1,2-dihexadec-9-enoylglycerol + L-Serine → CMP + H+ + Phosphatidylserine (dihexadec-9-enoyl, n-C16:1) in the cytosol. Phosphatidylserine syntase (n-C16:1) (EC 2.7.8.8), encoded by WP_082070873.1.
- H+ + Phosphatidylserine (dihexadec-9-enoyl, n-C16:1) → CO2 + Phosphatidylethanolamine (dihexadec-9enoyl, n-C16:1) in the cytosol. Phosphatidylserine decarboxylase (n-C16:1) (EC 4.1.1.65), encoded by WP_044616921.1 or WP_044618984.1.
- Glycerol 3-phosphate + Octadecanoyl-ACP (n-C18:0ACP) → 1-octadecanoyl-sn-glycerol 3-phosphate + Acyl carrier protein in the cytosol. Glycerol-3-phosphate acyltransferase (C18:0) (EC 2.3.1.15), encoded by WP_082070772.1.
- 1-octadecanoyl-sn-glycerol 3-phosphate + Octadecanoyl-ACP (n-C18:0ACP) → Acyl carrier protein + 1,2-dioctadecanoyl-sn-glycerol 3-phosphate in the cytosol. 1-octadecanoyl-sn-glycerol 3-phosphate O-acyltransferase (n-C18:0) (EC 2.3.1.51), encoded by WP_044615674.1 or WP_044616843.1.
- CTP + H+ + 1,2-dioctadecanoyl-sn-glycerol 3-phosphate → CDP-1,2-dioctadecanoylglycerol + Diphosphate in the cytosol. CDP-diacylglycerol synthetase (n-C18:0) (EC 2.7.7.41), encoded by WP_044617167.1.
- CDP-1,2-dioctadecanoylglycerol + Glycerol 3-phosphate → CMP + H+ + Phosphatidylglycerophosphate (dioctadecanoyl, n-C18:0) in the cytosol. Phosphatidylglycerol synthase (n-C18:0) (EC 2.7.8.5), encoded by WP_044617987.1.
- H2O + Phosphatidylglycerophosphate (dioctadecanoyl, n-C18:0) → Phosphatidylglycerol (dioctadecanoyl, n-C18:0) + Phosphate in the cytosol. Phosphatidylglycerol phosphate phosphatase (n-C18:0) (EC 3.1.3.27), encoded by WP_044618724.1.
- CDP-1,2-dioctadecanoylglycerol + L-Serine → CMP + H+ + Phosphatidylserine (dioctadecanoyl, n-C18:0) in the cytosol. Phosphatidylserine syntase (n-C18:0) (EC 2.7.8.8), encoded by WP_052830523.1 or WP_082070873.1.
- H+ + Phosphatidylserine (dioctadecanoyl, n-C18:0) → CO2 + Phosphatidylethanolamine (dioctadecanoyl, n-C18:0) in the cytosol. Phosphatidylserine decarboxylase (n-C18:0) (EC 4.1.1.65), encoded by WP_044616921.1 or WP_044618984.1.
- Glycerol 3-phosphate + Cis-octadec-11-enoyl-[acyl-carrier protein] (n-C18:1) → 1-octadec-11-enoyl-sn-glycerol 3-phosphate + Acyl carrier protein in the cytosol. Glycerol-3-phosphate acyltransferase (C18:1) (EC 2.3.1.15), encoded by WP_082070772.1.
- 1-octadec-11-enoyl-sn-glycerol 3-phosphate + Cis-octadec-11-enoyl-[acyl-carrier protein] (n-C18:1) → Acyl carrier protein + 1,2-dioctadec-11-enoyl-sn-glycerol 3-phosphate in the cytosol. 1-octadec-7-enoyl-sn-glycerol 3-phosphate O-acyltransferase (n-C18:1) (EC 2.3.1.51), encoded by WP_044615674.1 or WP_044616843.1.
- 2-Acyl-sn-glycero-3-phosphoethanolamine (n-C18:0) + H2O → Sn-Glycero-3-phosphoethanolamine + H+ + Octadecanoate (n-C18:0) in the cytosol. Lysophospholipase L2 (2-acylglycerophosphoethanolamine, n-C18:0) (EC 3.1.1.5), encoded by WP_044615536.1 or WP_052830294.1.
- 2-Acyl-sn-glycero-3-phosphoglycerol (n-C16:1) + H2O → Glycerophosphoglycerol + H+ + Hexadecenoate (n-C16:1) in the cytosol. Lysophospholipase L2 (2-acylglycerophosphoglycerol, n-C16:1), encoded by WP_052830294.1.
- Glycerophosphoglycerol + H2O → Glycerol + Glycerol 3-phosphate + H+ in the cytosol. Glycerophosphodiester phosphodiesterase (Glycerophosphoglycerol) (EC 3.1.4.46), encoded by WP_052830014.1 or WP_052830111.1.
- H2O + Phosphatidylglycerophosphate (didodecanoyl, n-C12:0) → Phosphatidylglycerol (didodecanoyl, n-C12:0) + Phosphate in the periplasm. Phosphatidylglycerol phosphate phosphatase (periplasm, n-C14:0) (EC 3.1.3.27), encoded by WP_044618724.1.
- 2 Phosphatidylglycerol (didodecanoyl, n-C12:0) ⇌ Cardiolipin (tetradodecanoyl, n-C12:0) + Glycerol in the periplasm. Cardiolipin synthase (periplasmic, n-C12:0), encoded by WP_044617664.1.
- Cardiolipin (tetradodecanoyl, n-C12:0) + H2O → H+ + 1,2-didodecanoyl-sn-glycerol 3-phosphate + Phosphatidylglycerol (didodecanoyl, n-C12:0) in the periplasm. Cardiolipin hydrolase (periplasm, n-C12:0), no gene assigned.
- H2O + 1,2-didodecanoyl-sn-glycerol 3-phosphate → 1-dodecanoyl-sn-glycerol 3-phosphate + Dodecanoate (n-C12:0) + H+ in the periplasm. Phospholipase A2 (phosphatidate, n-C12:0) (periplasm) (EC 3.1.1.4), no gene assigned.
- 1-dodecanoyl-sn-glycerol 3-phosphate + H2O → Dodecanoate (n-C12:0) + Glycerol 3-phosphate + H+ in the periplasm. Lysophospholipase L1 (2-acylglycerophosphotidate, n-C12:0) (periplasm) (EC 3.1.1.5), encoded by WP_044618120.1.
- 2 Phosphatidylglycerol (ditetradecanoyl, n-C14:0) ⇌ Cardiolipin (tetratetradecanoyl, n-C14:0) + Glycerol in the periplasm. Cardiolipin synthase (periplasmic, n-C14:0), encoded by WP_044617664.1.
- Cardiolipin (tetratetradecanoyl, n-C14:0) + H2O → H+ + 1,2-ditetradecanoyl-sn-glycerol 3-phosphate + Phosphatidylglycerol (ditetradecanoyl, n-C14:0) in the periplasm. Cardiolipin hydrolase (periplasm, n-C14:0), no gene assigned.
- H2O + 1,2-ditetradecanoyl-sn-glycerol 3-phosphate → 1-tetradecanoyl-sn-glycerol 3-phosphate + H+ + Tetradecanoate (n-C14:0) in the periplasm. Phospholipase A2 (phosphatidate, n-C14:0) (periplasm) (EC 3.1.1.4), no gene assigned.
- 1-tetradecanoyl-sn-glycerol 3-phosphate + H2O → Glycerol 3-phosphate + H+ + Tetradecanoate (n-C14:0) in the periplasm. Lysophospholipase L1 (2-acylglycerophosphotidate, n-C14:0) (periplasm) (EC 3.1.1.5), encoded by WP_044618120.1.
- 2 Phosphatidylglycerol (ditetradec-7-enoyl, n-C14:1) ⇌ Cardiolipin (tetratetradec-7-enoyl, n-C14:1) + Glycerol in the periplasm. Cardiolipin synthase (periplasmic, n-C14:1), encoded by WP_044617664.1.
- Cardiolipin (tetratetradec-7-enoyl, n-C14:1) + H2O → H+ + 1,2-ditetradec-7-enoyl-sn-glycerol 3-phosphate + Phosphatidylglycerol (ditetradec-7-enoyl, n-C14:1) in the periplasm. Cardiolipin hydrolase (periplasm, n-C14:1), no gene assigned.
- H2O + 1,2-ditetradec-7-enoyl-sn-glycerol 3-phosphate → 1-tetradec-7-enoyl-sn-glycerol 3-phosphate + H+ + Tetradecenoate (n-C14:1) in the periplasm. Phospholipase A2 (phosphatidate, n-C14:1) (periplasm) (EC 3.1.1.4), no gene assigned.
- 1-tetradec-7-enoyl-sn-glycerol 3-phosphate + H2O → Glycerol 3-phosphate + H+ + Tetradecenoate (n-C14:1) in the periplasm. Lysophospholipase L1 (2-acylglycerophosphotidate, n-C14:1) (periplasm) (EC 3.1.1.5), encoded by WP_044618120.1.
- 2 Phosphatidylglycerol (dihexadecanoyl, n-C16:0) ⇌ Cardiolipin (tetrahexadecanoyl, n-C16:0) + Glycerol in the periplasm. Cardiolipin synthase (periplasmic, n-C16:0), encoded by WP_044617664.1.
- Cardiolipin (tetrahexadecanoyl, n-C16:0) + H2O → H+ + 1,2-dihexadecanoyl-sn-glycerol 3-phosphate + Phosphatidylglycerol (dihexadecanoyl, n-C16:0) in the periplasm. Cardiolipin hydrolase (periplasm, n-C16:0), no gene assigned.
- H2O + 1,2-dihexadecanoyl-sn-glycerol 3-phosphate → 1-hexadecanoyl-sn-glycerol 3-phosphate + H+ + Hexadecanoate (n-C16:0) in the periplasm. Phospholipase A2 (phosphatidate, n-C16:0) (periplasm) (EC 3.1.1.4), no gene assigned.
- 1-hexadecanoyl-sn-glycerol 3-phosphate + H2O → Glycerol 3-phosphate + H+ + Hexadecanoate (n-C16:0) in the periplasm. Lysophospholipase L1 (2-acylglycerophosphotidate, n-C16:0) (periplasm) (EC 3.1.1.5), encoded by WP_044618120.1.
- 2 Phosphatidylglycerol (dihexadec-9-enoyl, n-C16:1) ⇌ Cardiolipin (tetrahexadec-9-enoyl, n-C16:1) + Glycerol in the periplasm. Cardiolipin synthase (periplasmic, n-C16:1), encoded by WP_044617664.1.
- Cardiolipin (tetrahexadec-9-enoyl, n-C16:1) + H2O → H+ + 1,2-dihexadec-9-enoyl-sn-glycerol 3-phosphate + Phosphatidylglycerol (dihexadec-9-enoyl, n-C16:1) in the periplasm. Cardiolipin hydrolase (periplasm, n-C16:1), no gene assigned.
- H2O + 1,2-dihexadec-9-enoyl-sn-glycerol 3-phosphate → 1-hexadec-9-enoyl-sn-glycerol 3-phosphate + H+ + Hexadecenoate (n-C16:1) in the periplasm. Phospholipase A2 (phosphatidate, n-C16:1) (periplasm), no gene assigned.
- 1-hexadec-9-enoyl-sn-glycerol 3-phosphate + H2O → Glycerol 3-phosphate + H+ + Hexadecenoate (n-C16:1) in the periplasm. Lysophospholipase L1 (2-acylglycerophosphotidate, n-C16:1) (periplasm), encoded by WP_044618120.1.
- H2O + Phosphatidylglycerol (dihexadec-9-enoyl, n-C16:1) → 2-Acyl-sn-glycero-3-phosphoglycerol (n-C16:1) + H+ + Hexadecenoate (n-C16:1) in the periplasm. Phospholipase A1 (phosphatidylglycerol, n-C16:1) (periplasm), no gene assigned.
- 2 Phosphatidylglycerol (dioctadecanoyl, n-C18:0) ⇌ Cardiolipin (tetraoctadecanoyl, n-C18:0) + Glycerol in the periplasm. Cardiolipin synthase (periplasmic, n-C18:0), encoded by WP_044617664.1.
- Cardiolipin (tetraoctadecanoyl, n-C18:0) + H2O → H+ + 1,2-dioctadecanoyl-sn-glycerol 3-phosphate + Phosphatidylglycerol (dioctadecanoyl, n-C18:0) in the periplasm. Cardiolipin hydrolase (periplasm, n-C18:0), no gene assigned.
- H2O + 1,2-dioctadecanoyl-sn-glycerol 3-phosphate → 1-octadecanoyl-sn-glycerol 3-phosphate + H+ + Octadecanoate (n-C18:0) in the periplasm. Phospholipase A2 (phosphatidate, n-C18:0) (periplasm) (EC 3.1.1.4), no gene assigned.
- 1-octadecanoyl-sn-glycerol 3-phosphate + H2O → Glycerol 3-phosphate + H+ + Octadecanoate (n-C18:0) in the periplasm. Lysophospholipase L1 (2-acylglycerophosphotidate, n-C18:0) (periplasm) (EC 3.1.1.5), encoded by WP_044618120.1.
- 2 Phosphatidylglycerol (dioctadec-11-enoyl, n-C18:1) ⇌ Cardiolipin (tetraoctadec-11-enoyl, n-C18:1) + Glycerol in the periplasm. Cardiolipin synthase (periplasmic, n-C18:1), encoded by WP_044617664.1.
- Cardiolipin (tetraoctadec-11-enoyl, n-C18:1) + H2O → H+ + 1,2-dioctadec-11-enoyl-sn-glycerol 3-phosphate + Phosphatidylglycerol (dioctadec-11-enoyl, n-C18:1) in the periplasm. Cardiolipin hydrolase (periplasm, n-C18:1), no gene assigned.
- H2O + 1,2-dioctadec-11-enoyl-sn-glycerol 3-phosphate → 1,2-Diacyl-sn-glycerol (dioctadec-11-enoyl, n-C18:1) + Phosphate in the periplasm. Phosphatidate phosphatase (periplasmic, n-C18:1), no gene assigned.
- H2O + 1,2-dioctadec-11-enoyl-sn-glycerol 3-phosphate → 1-octadec-11-enoyl-sn-glycerol 3-phosphate + H+ + Octadecenoate (n-C18:1) in the periplasm. Phospholipase A2 (phosphatidate, n-C18:1) (periplasm), no gene assigned.
- 1-octadec-11-enoyl-sn-glycerol 3-phosphate + H2O → Glycerol 3-phosphate + H+ + Octadecenoate (n-C18:1) in the periplasm. Lysophospholipase L1 (2-acylglycerophosphotidate, n-C18:1) (periplasm), encoded by WP_044618120.1.
- H2O + Phosphatidylglycerophosphate (ditetradecanoyl, n-C14:0) → Phosphatidylglycerol (ditetradecanoyl, n-C14:0) + Phosphate in the periplasm. Phosphatidylglycerol phosphate phosphatase (periplasm, n-C14:0), encoded by WP_044618724.1.
- H2O + Phosphatidylglycerophosphate (ditetradec-7-enoyl, n-C14:1) → Phosphatidylglycerol (ditetradec-7-enoyl, n-C14:1) + Phosphate in the periplasm. Phosphatidylglycerol phosphate phosphatase (periplasm, n-C14:1), encoded by WP_044618724.1.
- H2O + Phosphatidylglycerophosphate (dihexadecanoyl, n-C16:0) → Phosphatidylglycerol (dihexadecanoyl, n-C16:0) + Phosphate in the periplasm. Phosphatidylglycerol phosphate phosphatase (periplasm, n-C16:0) (EC 3.1.3.27), encoded by WP_044618724.1.
- H2O + Phosphatidylglycerophosphate (dihexadec-9-enoyl, n-C16:1) → Phosphatidylglycerol (dihexadec-9-enoyl, n-C16:1) + Phosphate in the periplasm. Phosphatidylglycerol phosphate phosphatase (periplasm, n-C16:1) (EC 3.1.3.27), encoded by WP_044618724.1.
- H2O + Phosphatidylglycerophosphate (dioctadecanoyl, n-C18:0) → Phosphatidylglycerol (dioctadecanoyl, n-C18:0) + Phosphate in the periplasm. Phosphatidylglycerol phosphate phosphatase (periplasm, n-C18:0) (EC 3.1.3.27), encoded by WP_044618724.1.
- H2O + Phosphatidylglycerophosphate (dioctadec-11-enoyl, n-C18:1) → Phosphatidylglycerol (dioctadec-11-enoyl, n-C18:1) + Phosphate in the periplasm. Phosphatidylglycerol phosphate phosphatase (periplasm, n-C18:1) (EC 3.1.3.27), encoded by WP_044618724.1.
- H2O + Phosphatidylethanolamine (ditetradec-7-enoyl, n-C14:1) → 2-Acyl-sn-glycero-3-phosphoethanolamine (n-C14:1) + H+ + Tetradecenoate (n-C14:1) in the periplasm. Phospholipase A1 (phosphatidylethanolamine, n-C14:1) (periplasm), no gene assigned.
- H2O + Phosphatidylethanolamine (dihexadecanoyl, n-C16:0) → 2-Acyl-sn-glycero-3-phosphoethanolamine (n-C16:0) + H+ + Hexadecanoate (n-C16:0) in the periplasm. Phospholipase A1 (phosphatidylethanolamine, n-C16:0) (periplasm) (EC 3.1.1.32), no gene assigned.
- H2O + Phosphatidylethanolamine (dioctadecanoyl, n-C18:0) → 2-Acyl-sn-glycero-3-phosphoethanolamine (n-C18:0) + H+ + Octadecanoate (n-C18:0) in the periplasm. Phospholipase A1 (phosphatidylethanolamine, n-C18:0) (periplasm) (EC 3.1.1.32), no gene assigned.
- H2O + Phosphatidylethanolamine (didodecanoyl, n-C12:0) → 1-Acyl-sn-glycero-3-phosphoethanolamine (n-C12:0) + Dodecanoate (n-C12:0) + H+ in the periplasm. Phospholipase A2 (phosphatidylethanolamine, n-C12:0) (periplasm), no gene assigned.
- 1-Acyl-sn-glycero-3-phosphoethanolamine (n-C12:0) + H2O → Dodecanoate (n-C12:0) + Sn-Glycero-3-phosphoethanolamine + H+ in the periplasm. Lysophospholipase L1 (2-acylglycerophosphoethanolamine, n-C12:0) (periplasm), encoded by WP_044618120.1.
- H2O + Phosphatidylethanolamine (ditetradecanoyl, n-C14:0) → 1-Acyl-sn-glycero-3-phosphoethanolamine (n-C14:0) + H+ + Tetradecanoate (n-C14:0) in the periplasm. Phospholipase A2 (phosphatidylethanolamine, n-C14:0) (periplasm), no gene assigned.
- 1-Acyl-sn-glycero-3-phosphoethanolamine (n-C14:0) + H2O → Sn-Glycero-3-phosphoethanolamine + H+ + Tetradecanoate (n-C14:0) in the periplasm. Lysophospholipase L1 (2-acylglycerophosphoethanolamine, n-C14:0) (periplasm), encoded by WP_044618120.1.
- H2O + Phosphatidylethanolamine (dihexadec-9enoyl, n-C16:1) → 1-Acyl-sn-glycero-3-phosphoethanolamine (n-C16:1) + H+ + Hexadecenoate (n-C16:1) in the periplasm. Phospholipase A2 (phosphatidylethanolamine, n-C16:1) (periplasm), no gene assigned.
- 1-Acyl-sn-glycero-3-phosphoethanolamine (n-C16:1) + H2O → Sn-Glycero-3-phosphoethanolamine + H+ + Hexadecenoate (n-C16:1) in the periplasm. Lysophospholipase L1 (2-acylglycerophosphoethanolamine, n-C16:1) (periplasm), encoded by WP_044618120.1.

Subsystem: Glycerophospholipid metabolism